Type IVB secretion/DNA transfer system in Tellurirhabdus rosea U15T

Genome GCF_026278345.1 (Bacteroidota); 1 of 7 orthologous groups present.

- DotG, Type IVB secretion/DNA transfer system protein DotG/IcmE, contains pentapeptide repeats (COG1357): ORG26_RS11325 (WP_266369206.1, 190 aa)
Not found in this genome: DotC (COG6034), DotD (COG6035), DotE (COG6036), DotF (COG6037), DotH (COG6038), DotN (COG6039)
